MapMan bin: secondary metabolism > isoprenoids > tocopherol biosynthesis
Species: Eucalyptus grandis
Database: MapMan bin assignment (MapMan 3, Phytozome 201)
Identifier: 16.1.3.1002
Parent bin: secondary metabolism > isoprenoids > tocopherol biosynthesis

Genes assigned to this bin (1):
- tocopherol acetate
